A KEGG organism pathway
Organism: Streptomyces albireticuli (Prokaryotes > Bacteria > Actinomycetota > Streptomyces)
The steps and any description are KEGG's general ones. This genome's genes are matched to them by orthology.

Reaction sequence 1 (genes listed for only part of it):
(1) GTP => 2,5-Diamino-6-(5-phospho-D-ribosylamino)pyrimidin-4(3H)-one. GTP + 4 H2O <=> Formate + 2,5-Diamino-6-(5-phospho-D-ribosylamino)pyrimidin-4(3H)-one + 2 Orthophosphate (R00425, EC 3.5.4.25). Catalysed by GTP cyclohydrolase II: ribA (SMD11_1722); 3,4-dihydroxy 2-butanone 4-phosphate synthase / GTP cyclohydrolase II: ribBA (SMD11_5580).
(2) 2,5-Diamino-6-(5-phospho-D-ribosylamino)pyrimidin-4(3H)-one => 5-Amino-6-(5'-phosphoribosylamino)uracil. 2,5-Diamino-6-(5-phospho-D-ribosylamino)pyrimidin-4(3H)-one + H2O <=> 5-Amino-6-(5'-phosphoribosylamino)uracil + Ammonia (R03459, EC 3.5.4.26). Catalysed by diaminohydroxyphosphoribosylaminopyrimidine deaminase / 5-amino-6-(5-phosphoribosylamino)uracil reductase: ribD (SMD11_3085), ribD (SMD11_5577).
(3) 5-Amino-6-(5'-phosphoribosylamino)uracil => 5-Amino-6-(5'-phospho-D-ribitylamino)uracil. 5-Amino-6-(5'-phospho-D-ribitylamino)uracil + NADP+ <=> 5-Amino-6-(5'-phosphoribosylamino)uracil + NADPH + H+ (R03458, EC 1.1.1.193). Catalysed by diaminohydroxyphosphoribosylaminopyrimidine deaminase / 5-amino-6-(5-phosphoribosylamino)uracil reductase: ribD.
(4) 5-Amino-6-(5'-phospho-D-ribitylamino)uracil => 5-Amino-6-(1-D-ribitylamino)uracil. Reaction R07280. No gene is listed for this step.
(5) New starting compound: D-Ribulose 5-phosphate => L-3,4-Dihydroxybutan-2-one 4-phosphate. D-Ribulose 5-phosphate <=> L-3,4-Dihydroxybutan-2-one 4-phosphate + Formate (R07281, EC 4.1.99.12). Catalysed by 3,4-dihydroxy 2-butanone 4-phosphate synthase / GTP cyclohydrolase II: ribBA.
(6) 5-Amino-6-(1-D-ribitylamino)uracil + L-3,4-Dihydroxybutan-2-one 4-phosphate => 6,7-Dimethyl-8-(D-ribityl)lumazine. 5-Amino-6-(1-D-ribitylamino)uracil + L-3,4-Dihydroxybutan-2-one 4-phosphate <=> 6,7-Dimethyl-8-(D-ribityl)lumazine + 2 H2O + Orthophosphate (R04457, EC 2.5.1.78). Catalysed by 6,7-dimethyl-8-ribityllumazine synthase: ribH (SMD11_5581).
(7) 6,7-Dimethyl-8-(D-ribityl)lumazine => Riboflavin. 2 6,7-Dimethyl-8-(D-ribityl)lumazine <=> Riboflavin + 5-Amino-6-(1-D-ribitylamino)uracil (R00066, EC 2.5.1.9). Catalysed by riboflavin synthase: ribE (SMD11_5578).
(8) Riboflavin => FMN. ATP + Riboflavin <=> ADP + FMN (R00549, EC 2.7.1.26). Catalysed by riboflavin kinase / FMN adenylyltransferase: ribF (SMD11_1890).
(9) FMN => FAD. ATP + FMN <=> Diphosphate + FAD (R00161, EC 2.7.7.2). Catalysed by riboflavin kinase / FMN adenylyltransferase: ribF.

Further reactions:
Dimethylallyl phosphate + Reduced FMN => Prenylated FMNH2. Dimethylallyl phosphate + Reduced FMN <=> Prenylated FMNH2 + Orthophosphate (R11225, EC 2.5.1.129). Catalysed by flavin prenyltransferase: ubiX (SMD11_3740), SMD11_6230.

Name of this pathway: Riboflavin metabolism - Streptomyces albireticuli
KEGG pathway salj00740
Class: Metabolism > Metabolism of cofactors and vitamins
